# Vesicle trafficking > post-Golgi trafficking > target membrane fusion > membrane fusion complexes > Qb-type SNARE components

Organism: Selaginella moellendorffii
Source: MapMan bin assignment (PLAZA 5.0)

Vesicle trafficking > post-Golgi trafficking > target membrane fusion > membrane fusion complexes > Qb-type SNARE components > VTI-group component (2):
- SMO117G0023
- SMO364G0403

Vesicle trafficking > post-Golgi trafficking > target membrane fusion > membrane fusion complexes > Qb-type SNARE components > membrin-group component (1):
- SMO358G0442

Vesicle trafficking > post-Golgi trafficking > target membrane fusion > membrane fusion complexes > Qb-type SNARE components > GOS-group component (2):
SMO146G0366, SMO334G0065

Vesicle trafficking > post-Golgi trafficking > target membrane fusion > membrane fusion complexes > Qb-type SNARE components > NPSN-group component (3):
SMO200G0021 SMO200G0131 SMO365G0019

Vesicle trafficking > post-Golgi trafficking > target membrane fusion > membrane fusion complexes > Qb-type SNARE components > Sec20-group component (1):
- SMO364G0891

Identifier: 22.3.5.1.2
Parent bin: Vesicle trafficking > post-Golgi trafficking > target membrane fusion > membrane fusion complexes
Child terms with annotated genes: Vesicle trafficking > post-Golgi trafficking > target membrane fusion > membrane fusion complexes > Qb-type SNARE components > VTI-group component (2); Vesicle trafficking > post-Golgi trafficking > target membrane fusion > membrane fusion complexes > Qb-type SNARE components > membrin-group component (1); Vesicle trafficking > post-Golgi trafficking > target membrane fusion > membrane fusion complexes > Qb-type SNARE components > GOS-group component (2); Vesicle trafficking > post-Golgi trafficking > target membrane fusion > membrane fusion complexes > Qb-type SNARE components > NPSN-group component (3); Vesicle trafficking > post-Golgi trafficking > target membrane fusion > membrane fusion complexes > Qb-type SNARE components > Sec20-group component (1)
